Folate transport and metabolism - Clostridium intestinale
KEGG pathway cint04981
Organism: Clostridium intestinale (Prokaryotes > Bacteria > Clostridia > Clostridium)
Derived from the reference map by orthology, which does not show that the pathway is active here.
Only part of this genome's gene assignments is listed here.
Class: Organismal Systems > Digestive system

Genes:
metH (HZF06_15545): 5-methyltetrahydrofolate--homocysteine methyltransferase [K00548; EC 2.1.1.13]
